AMP biosynthesis via de novo pathway in Brevibacterium iodinum ATCC 49514

Class: Purine metabolism. Proteins placed by automatic annotation (unreviewed entries).

Sub-pathway: AMP from IMP
Step 1 of 2: adenylosuccinate synthase (EC 6.3.4.4). Genes: purA (BI49514_01735, A0A2H1J8C7)
  IMP + L-aspartate + GTP = N(6)-(1,2-dicarboxyethyl)-AMP + GDP + phosphate + 2 H(+) [RHEA:15753]
